Organism: Rattus norvegicus (translated from human by orthology)
Evidence: text mining, prediction, high-throughput screens or automatic expansion of pathway diagrams; not curated as such by hand

Text-mined or predicted regulation:
A6HC66 regulates transcription of [this gene product] [PAZAR, DoRothEA confidence D; PMID 21447827]
Transcription factors without a cited paper, each regulates transcription of [this gene product]: A0A0G2JXN7, Ascl1, Cdx2, Mafb, Onecut1, Pdx1, Sox11, Stat5b, Terf2 [ReMap, DoRothEA confidence D]; A0A8I5ZMQ8, A6IHU9, Foxa1, Gata2, Gata3, Mitf, Prdm14, Runx1, Tal1, Tfap2c [PAZAR, DoRothEA confidence D]; Ets1 [ARACNe-GTEx, PAZAR, DoRothEA confidence D]

Target: Gprin3
Identifier: A0A8I6A8S7